One subsystem of EMBL GEMs Thermomicrobium roseum DSM 5159, a genome-scale metabolic model of Thermomicrobium roseum DSM 5159: 5 reactions and 6 genes.
The model file names no subsystems; reactions are grouped by the subsystem or pathway that their identifiers have in BiGG, VMH, KEGG or MetaCyc, so a group may be only a fragment of its pathway.

reaction | equation | compartment | EC | gene rule | PMID
Glycerol-3-phosphate dehydrogenase (FAD) | FAD + Glycerol 3-phosphate -> Dihydroxyacetone phosphate + FADH2 | cytosol | 1.1.99.5 | WP_012642746.1 | -
Isobutyryl-CoA mutase | Butanoyl-CoA <-> Isobutyryl-CoA | cytosol | 5.4.99.13 | WP_012642189.1 and WP_015922505.1 | -
Inositol 2-dehydrogenase | Myo-Inositol + NAD+ -> H+ + NADH + 2-Inosose | cytosol | 1.1.1.18 | WP_012641546.1 | -
3-oxoacid CoA-transferase (Succinyl-CoA: acetoacetate) | Acetoacetate + Succinyl-CoA -> Acetoacetyl-CoA + Succinate | cytosol | 2.8.3.5 | WP_012641710.1 | -
Pyruvate,phosphate dikinase. | ATP + Phosphate + Pyruvate -> AMP + H+ + Phosphoenolpyruvate + Diphosphate | cytosol | 2.7.9.1 | WP_012641714.1 | -

Genes: WP_012642746.1, WP_012642189.1, WP_015922505.1, WP_012641546.1, WP_012641710.1, WP_012641714.1

Subsystem: Central Metabolism